Adenosylcobalamin biosynthesis in Ephemeroptericola cinctiostellae

Class: Cofactor biosynthesis. Proteins placed by automatic annotation (unreviewed entries).

Other members. Genes: cbiB (DTO96_101963, A0A345DCX9)
